L-arginine biosynthesis in Aquabacterium lacunae

Class: Amino-acid biosynthesis. Proteins placed by automatic annotation (unreviewed entries).

Sub-pathway: N(2)-acetyl-L-ornithine from L-glutamate
Step 1 of 4: amino-acid N-acetyltransferase (EC 2.3.1.1). Genes: argA (EYS42_00680, A0A4Q9H1H6)
  L-glutamate + acetyl-CoA = N-acetyl-L-glutamate + CoA + H(+) [RHEA:24292]
Step 1 of 4: amino-acid N-acetyltransferase (EC 2.3.1.1); glutamate N-acetyltransferase (EC 2.3.1.35). Genes: argJ (EYS42_07635, A0A4Q9GY16)
  L-glutamate + acetyl-CoA = N-acetyl-L-glutamate + CoA + H(+) [RHEA:24292]
  N(2)-acetyl-L-ornithine + L-glutamate = N-acetyl-L-glutamate + L-ornithine [RHEA:15349]
Step 2 of 4: acetylglutamate kinase (EC 2.7.2.8). Genes: argB (EYS42_08985, A0A4Q9H477)
  N-acetyl-L-glutamate + ATP = N-acetyl-L-glutamyl 5-phosphate + ADP [RHEA:14629]
Step 3 of 4: N-acetyl-gamma-glutamyl-phosphate reductase (EC 1.2.1.38). Genes: argC (EYS42_11505, A0A4Q9H4B1)
  N-acetyl-L-glutamate 5-semialdehyde + phosphate + NADP(+) = N-acetyl-L-glutamyl 5-phosphate + NADPH + H(+) [RHEA:21588]
Step 4 of 4: acetylornithine transaminase (EC 2.6.1.11). Genes: argD (EYS42_01765, A0A4Q9H5R7)
  N(2)-acetyl-L-ornithine + 2-oxoglutarate = N-acetyl-L-glutamate 5-semialdehyde + L-glutamate [RHEA:18049]

Sub-pathway: carbamoyl phosphate from bicarbonate
Step 1 of 1: carbamoyl-phosphate synthase (glutamine-hydrolyzing) (EC 6.3.5.5). Genes: carA (EYS42_14330, A0A4Q9GWL0)
  hydrogencarbonate + L-glutamine + 2 ATP + H2O = carbamoyl phosphate + L-glutamate + 2 ADP + phosphate + 2 H(+) [RHEA:18633]
  L-glutamine + H2O = L-glutamate + NH4(+) [RHEA:15889]
Step 1 of 1: carbamoyl-phosphate synthase (glutamine-hydrolyzing) (EC 6.3.5.5); carbamoyl-phosphate synthase (ammonia) (EC 6.3.4.16). Genes: carB (EYS42_14335, A0A4Q9GVR7)
  hydrogencarbonate + L-glutamine + 2 ATP + H2O = carbamoyl phosphate + L-glutamate + 2 ADP + phosphate + 2 H(+) [RHEA:18633]
  hydrogencarbonate + NH4(+) + 2 ATP = carbamoyl phosphate + 2 ADP + phosphate + 2 H(+) [RHEA:18029]

Sub-pathway: L-arginine from L-ornithine and carbamoyl phosphate
Step 1 of 3: ornithine carbamoyltransferase (EC 2.1.3.3). Genes: argF (EYS42_01770, A0A4Q9H3R5)
  carbamoyl phosphate + L-ornithine = L-citrulline + phosphate + H(+) [RHEA:19513]
Step 2 of 3: argininosuccinate synthase (EC 6.3.4.5). Genes: argG (EYS42_02625, A0A4Q9H298)
  L-citrulline + L-aspartate + ATP = 2-(N(omega)-L-arginino)succinate + AMP + diphosphate + H(+) [RHEA:10932]
Step 3 of 3: argininosuccinate lyase (EC 4.3.2.1). Genes: argH (EYS42_10610, A0A4Q9GXM2)
  2-(N(omega)-L-arginino)succinate = fumarate + L-arginine [RHEA:24020]
